Malonyl-CoA biosynthesis in Ureibacillus antri

Class: Lipid metabolism. Proteins placed by automatic annotation (unreviewed entries).

Sub-pathway: malonyl-CoA from acetyl-CoA
Step 1 of 1: biotin carboxylase (EC 6.3.4.14). Genes: accC (EK386_00495, A0A432LIM8)
  N(6)-biotinyl-L-lysyl-[protein] + hydrogencarbonate + ATP = N(6)-carboxybiotinyl-L-lysyl-[protein] + ADP + phosphate + H(+) [RHEA:13501]
Step 1 of 1: acetyl-CoA carboxytransferase (EC 2.1.3.15). Genes: accD (EK386_01955, A0A3S0PS18), accA (EK386_01950, A0A432LH76)
  N(6)-carboxybiotinyl-L-lysyl-[protein] + acetyl-CoA = N(6)-biotinyl-L-lysyl-[protein] + malonyl-CoA [RHEA:54728]
